# Cell cycle organisation > organelle division > plastid division > peptidoglycan system

Organism: Trifolium pratense
Source: MapMan bin assignment (PLAZA 5.0)

Cell cycle organisation > organelle division > plastid division > peptidoglycan system > UDP-N-acetylmuramic acid pentapeptide formation (2):
- TPR.G18656
- TPR.G12960

Cell cycle organisation > organelle division > plastid division > peptidoglycan system > GlcNAc:UDP-N-acetylmuramic acid pentapeptide-PP-undecaprenol formation (1):
- TPR.G28613

Identifier: 13.6.1.8
Parent bin: Cell cycle organisation > organelle division > plastid division
Child terms with annotated genes: Cell cycle organisation > organelle division > plastid division > peptidoglycan system > UDP-N-acetylmuramic acid pentapeptide formation (2); Cell cycle organisation > organelle division > plastid division > peptidoglycan system > GlcNAc:UDP-N-acetylmuramic acid pentapeptide-PP-undecaprenol formation (1)
